Regulon: Pp3c19_20750 targets
Species: Physcomitrella patens
Database: PlantRegMap
Method: promoter scan with the factor's binding motif, no further support

Genes with the motif in their promoter (430):
Pp3c10_11740 Pp3c10_15340 Pp3c10_1580 Pp3c10_16370 Pp3c10_16550 Pp3c10_18260 Pp3c10_18290 Pp3c10_19850 Pp3c10_20950 Pp3c10_22310 Pp3c10_23660 Pp3c10_5340 Pp3c10_6220 Pp3c10_6238 Pp3c10_7451 Pp3c10_7630 Pp3c10_7760 Pp3c10_8430 Pp3c11_12260 Pp3c11_12310 Pp3c11_16150 Pp3c11_17280 Pp3c11_22080 Pp3c11_22660 Pp3c11_23000
Pp3c11_23020 Pp3c11_23480 Pp3c11_2350 Pp3c11_26530 Pp3c11_3750 Pp3c11_4770 Pp3c11_5250 Pp3c11_5540 Pp3c11_791 Pp3c12_11350 Pp3c12_11360 Pp3c12_12950 Pp3c12_1320 Pp3c12_1830 Pp3c12_21910 Pp3c12_22120 Pp3c12_23780 Pp3c12_330 Pp3c12_3580 Pp3c12_5120 Pp3c12_7620 Pp3c12_7950 Pp3c13_11410 Pp3c13_11550 Pp3c13_12649
Pp3c13_14400 Pp3c13_16550 Pp3c13_19430 Pp3c13_20290 Pp3c13_20310 Pp3c13_22091 Pp3c13_22330 Pp3c13_3267 Pp3c13_5050 Pp3c13_5060 Pp3c14_11650 Pp3c14_13202 Pp3c14_13630 Pp3c14_17710 Pp3c14_180 Pp3c14_22990 Pp3c14_25520 Pp3c14_4340 Pp3c14_4351 Pp3c14_6190 Pp3c14_9849 Pp3c15_11360 Pp3c15_12580 Pp3c15_14640 Pp3c15_17020
Pp3c15_17280 Pp3c15_19246 Pp3c15_22150 Pp3c15_22179 Pp3c15_22830 Pp3c15_22840 Pp3c15_23860 Pp3c15_25040 Pp3c15_25940 Pp3c15_2800 Pp3c15_3960 Pp3c16_11260 Pp3c16_12449 Pp3c16_13350 Pp3c16_13990 Pp3c16_15634 Pp3c16_16480 Pp3c16_16910 Pp3c16_20890 Pp3c16_360 Pp3c16_4170 Pp3c16_4701 Pp3c16_4900 Pp3c16_5230 Pp3c16_5720
Pp3c16_600 Pp3c16_6810 Pp3c16_7970 Pp3c16_8540 Pp3c17_11810 Pp3c17_13261 Pp3c17_16170 Pp3c17_16220 Pp3c17_16620 Pp3c17_17000 Pp3c17_17260 Pp3c17_17400 Pp3c17_17659 Pp3c17_17740 Pp3c17_18610 Pp3c17_19310 Pp3c17_19840 Pp3c17_21430 Pp3c17_21880 Pp3c17_22110 Pp3c17_22910 Pp3c17_24090 Pp3c17_5150 Pp3c17_6060 Pp3c17_7100
Pp3c17_7170 Pp3c17_9030 Pp3c18_12500 Pp3c18_14950 Pp3c18_15790 Pp3c18_16000 Pp3c18_18670 Pp3c18_18770 Pp3c18_19210 Pp3c18_19560 Pp3c18_2300 Pp3c18_2310 Pp3c18_2380 Pp3c18_4400 Pp3c18_4930 Pp3c18_50 Pp3c18_6360 Pp3c18_6369 Pp3c18_6530 Pp3c18_7950 Pp3c18_8530 Pp3c19_10820 Pp3c19_10950 Pp3c19_16790 Pp3c19_1790
Pp3c19_19440 Pp3c19_20009 Pp3c19_20390 Pp3c19_20720 Pp3c19_21960 Pp3c19_2500 Pp3c19_3370 Pp3c19_3550 Pp3c19_3560 Pp3c19_3660 Pp3c19_4420 Pp3c19_4441 Pp3c19_4690 Pp3c19_4880 Pp3c19_6430 Pp3c1_12220 Pp3c1_12230 Pp3c1_1300 Pp3c1_16500 Pp3c1_18920 Pp3c1_20250 Pp3c1_20770 Pp3c1_21510 Pp3c1_22110 Pp3c1_22120
Pp3c1_22900 Pp3c1_25280 Pp3c1_25450 Pp3c1_26280 Pp3c1_26530 Pp3c1_28350 Pp3c1_28900 Pp3c1_29080 Pp3c1_29082 Pp3c1_31630 Pp3c1_3440 Pp3c1_35220 Pp3c1_5050 Pp3c1_7170 Pp3c1_7260 Pp3c1_7960 Pp3c1_8440 Pp3c1_8450 Pp3c1_8463 Pp3c1_8710 Pp3c1_9171 Pp3c1_9700 Pp3c20_11370 Pp3c20_11430 Pp3c20_12880
Pp3c20_14280 Pp3c20_15870 Pp3c20_15954 Pp3c20_16210 Pp3c20_17150 Pp3c20_17650 Pp3c20_17720 Pp3c20_1810 Pp3c20_21820 Pp3c20_21833 Pp3c20_22570 Pp3c20_22870 Pp3c20_5190 Pp3c20_6200 Pp3c20_6229 Pp3c20_6530 Pp3c20_7750 Pp3c20_9680 Pp3c21_11180 Pp3c21_12497 Pp3c21_1290 Pp3c21_13661 Pp3c21_13990 Pp3c21_17004 Pp3c21_17670
Pp3c21_18469 Pp3c21_18859 Pp3c21_200 Pp3c21_21000 Pp3c21_3760 Pp3c21_6170 Pp3c21_6820 Pp3c21_6821 Pp3c21_9340 Pp3c22_1210 Pp3c22_1240 Pp3c22_13910 Pp3c22_13920 Pp3c22_14929 Pp3c22_14940 Pp3c22_1660 Pp3c22_18220 Pp3c22_21110 Pp3c22_2320 Pp3c22_5450 Pp3c22_8040 Pp3c22_9930 Pp3c23_12580 Pp3c23_15570 Pp3c23_270
Pp3c23_6090 Pp3c23_6120 Pp3c23_6210 Pp3c23_940 Pp3c23_9750 Pp3c24_11960 Pp3c24_12520 Pp3c24_12730 Pp3c24_13410 Pp3c24_13910 Pp3c24_14100 Pp3c24_1500 Pp3c24_15391 Pp3c24_1550 Pp3c24_16180 Pp3c24_18810 Pp3c24_19680 Pp3c24_20200 Pp3c24_4180 Pp3c24_4890 Pp3c24_5330 Pp3c24_5360 Pp3c25_10230 Pp3c25_14501 Pp3c25_14510
Pp3c25_160 Pp3c25_4520 Pp3c25_560 Pp3c25_60 Pp3c25_6770 Pp3c25_7050 Pp3c25_7190 Pp3c25_8510 Pp3c25_8880 Pp3c26_7090 Pp3c27_130 Pp3c27_2910 Pp3c27_7370 Pp3c2_13320 Pp3c2_13330 Pp3c2_13620 Pp3c2_17270 Pp3c2_18380 Pp3c2_21590 Pp3c2_26260 Pp3c2_26770 Pp3c2_26790 Pp3c2_27170 Pp3c2_2790 Pp3c2_28750
Pp3c2_30060 Pp3c2_30200 Pp3c2_30459 Pp3c2_30950 Pp3c2_32750 Pp3c2_4940 Pp3c2_5300 Pp3c2_5460 Pp3c2_8589 Pp3c3_1020 Pp3c3_16760 Pp3c3_18380 Pp3c3_18870 Pp3c3_19680 Pp3c3_23020 Pp3c3_23200 Pp3c3_23659 Pp3c3_24618 Pp3c3_29910 Pp3c3_31840 Pp3c3_33150 Pp3c3_34730 Pp3c3_35090 Pp3c3_36680 Pp3c3_9210
Pp3c3_970 Pp3c3_9730 Pp3c4_14280 Pp3c4_15100 Pp3c4_17670 Pp3c4_1850 Pp3c4_19940 Pp3c4_20640 Pp3c4_21550 Pp3c4_2263 Pp3c4_27660 Pp3c4_28048 Pp3c4_31030 Pp3c4_32180 Pp3c4_3260 Pp3c4_730 Pp3c4_780 Pp3c4_8660 Pp3c5_10090 Pp3c5_11350 Pp3c5_1630 Pp3c5_220 Pp3c5_24050 Pp3c5_2750 Pp3c5_5230
Pp3c5_6370 Pp3c5_640 Pp3c5_770 Pp3c6_1030 Pp3c6_11330 Pp3c6_17010 Pp3c6_19060 Pp3c6_20170 Pp3c6_21850 Pp3c6_2710 Pp3c6_28680 Pp3c6_28690 Pp3c6_29870 Pp3c6_4890 Pp3c6_4940 Pp3c6_5650 Pp3c6_5880 Pp3c6_7710 Pp3c6_9970 Pp3c7_10520 Pp3c7_12740 Pp3c7_12810 Pp3c7_14020 Pp3c7_16070 Pp3c7_18380
Pp3c7_1930 Pp3c7_22020 Pp3c7_22740 Pp3c7_23020 Pp3c7_2660 Pp3c7_3140 Pp3c7_3760 Pp3c7_4850 Pp3c7_6480 Pp3c7_6740 Pp3c7_7840 Pp3c7_7851 Pp3c8_14770 Pp3c8_16570 Pp3c8_19090 Pp3c8_19400 Pp3c8_19410 Pp3c8_20970 Pp3c8_21897 Pp3c8_24280 Pp3c8_250 Pp3c8_2690 Pp3c8_2710 Pp3c8_4430 Pp3c8_8921
Pp3c9_11020 Pp3c9_12500 Pp3c9_14380 Pp3c9_17410 Pp3c9_17450 Pp3c9_17650 Pp3c9_17760 Pp3c9_1890 Pp3c9_19570 Pp3c9_19680 Pp3c9_21120 Pp3c9_25910 Pp3c9_2657 Pp3c9_4030 Pp3c9_4710 Pp3c9_5352 Pp3c9_5480 Pp3c9_610 Pp3c9_6350 Pp3c9_6499 Pp3c9_900 Pp3c9_903 Pp3c9_9860 Pp3s115_10 Pp3s203_50
Pp3s30_260 Pp3s30_410 Pp3s30_420 Pp3s466_10 Pp3s70_70
